# ORGLA09G0113600 targets

Organism: Oryza glaberrima
Source: PlantRegMap
Method: promoter motif matches that lie in conserved elements or pass the FunTFBS conservation filter

Targets with a functional binding site (FunTFBS) (15):
ORGLA07G0182600, EPlOGLG00000006321, EPlOGLG00000030318, EPlOGLG00000024099, ORGLA04G0006000, EPlOGLG00000037074, EPlOGLG00000015747, EPlOGLG00000014139, EPlOGLG00000013346, ORGLA12G0090200, EPlOGLG00000041026, EPlOGLG00000007411, EPlOGLG00000006062, EPlOGLG00000031379, ORGLA06G0136500

Targets with a motif in a conserved element (102):
EPlOGLG00000025222, EPlOGLG00000002092, ORGLA06G0018100, ycf4, EPlOGLG00000028018, ndhI, EPlOGLG00000040685, ORGLA10G0090800, EPlOGLG00000005131, EPlOGLG00000011346, EPlOGLG00000036718, EPlOGLG00000006944, ORGLA09G0177100, EPlOGLG00000001247, ORGLA01G0317300, EPlOGLG00000025211, EPlOGLG00000020588, EPlOGLG00000040495, EPlOGLG00000001581, EPlOGLG00000027898, EPlOGLG00000013224, EPlOGLG00000003577, EPlOGLG00000033855, EPlOGLG00000033322, EPlOGLG00000033311,
EPlOGLG00000029100, EPlOGLG00000002574, EPlOGLG00000029830, EPlOGLG00000010275, EPlOGLG00000013175, EPlOGLG00000031543, ORGLA04G0164500, ORGLA02G0003400, ORGLA05G0154200, ORGLA06G0116600, EPlOGLG00000025595, EPlOGLG00000008102, EPlOGLG00000002564, EPlOGLG00000024725, EPlOGLG00000040445, EPlOGLG00000023766, EPlOGLG00000017121, EPlOGLG00000026532, ORGLA04G0162100, EPlOGLG00000038802, EPlOGLG00000027695, ORGLA07G0094700, ORGLA03G0139100, EPlOGLG00000005909, EPlOGLG00000011008,
EPlOGLG00000015704, ORGLA01G0373300, EPlOGLG00000006988, EPlOGLG00000030668, EPlOGLG00000018319, EPlOGLG00000005407, ORGLA11G0178900, ORGLA09G0133900, EPlOGLG00000004788, ORGLA03G0048700, EPlOGLG00000021013, ORGLA06G0004300, ORGLA03G0173300, EPlOGLG00000026833, ORGLA08G0121900, EPlOGLG00000011033, EPlOGLG00000031544, EPlOGLG00000025055, EPlOGLG00000018832, EPlOGLG00000022403, EPlOGLG00000027428, ORGLA04G0052000, ORGLA01G0258300, EPlOGLG00000014661, EPlOGLG00000007336,
ORGLA06G0147100, EPlOGLG00000016178, EPlOGLG00000016462, EPlOGLG00000018192, EPlOGLG00000016864, EPlOGLG00000000813, EPlOGLG00000026254, ORGLA08G0162500, EPlOGLG00000001579, ORGLA03G0100100, EPlOGLG00000022024, ORGLA07G0221000, EPlOGLG00000012201, EPlOGLG00000021436, ORGLA11G0014600, EPlOGLG00000023982, EPlOGLG00000028753, ORGLA09G0104600, EPlOGLG00000036231, ORGLA06G0136000, ORGLA08G0215400, ORGLA05G0189100, EPlOGLG00000024049, EPlOGLG00000040237, EPlOGLG00000008673,
ORGLA10G0002600, ORGLA10G0154500
